# Glutathione metabolism - Infirmifilum lucidum
KEGG pathway thel00480
Organism: Infirmifilum lucidum (Prokaryotes > Archaea > Thermoproteota > Infirmifilum)
Derived from the reference map by orthology, which does not show that the pathway is active here.
Only part of this genome's gene assignments is listed here.
Class: Metabolism > Metabolism of other amino acids

Reactions
* Putrescine => Spermidine. S-Adenosylmethioninamine + Putrescine <=> 5'-Methylthioadenosine + Spermidine (R01920, EC 2.5.1.16). Catalysed by spermidine synthase: speE (IG193_06950).
* Cadaverine => Aminopropylcadaverine. S-Adenosylmethioninamine + Cadaverine <=> 5'-Methylthioadenosine + Aminopropylcadaverine (R08359, EC 2.5.1.16). Catalysed by spermidine synthase: speE.
